IMP biosynthesis via de novo pathway in Janthinobacterium svalbardense

Class: Purine metabolism. Proteins placed by automatic annotation (unreviewed entries).

Sub-pathway: IMP from 5-formamido-1-(5-phospho-D-ribosyl)imidazole-4-carboxamide
Step 1 of 1: IMP cyclohydrolase (EC 3.5.4.10); phosphoribosylaminoimidazolecarboxamide formyltransferase (EC 2.1.2.3). Genes: purH (CNX70_05060, A0A290WRV8)
  IMP + H2O = 5-formamido-1-(5-phospho-D-ribosyl)imidazole-4-carboxamide [RHEA:18445]
  (6R)-10-formyltetrahydrofolate + 5-amino-1-(5-phospho-beta-D-ribosyl)imidazole-4-carboxamide = 5-formamido-1-(5-phospho-D-ribosyl)imidazole-4-carboxamide + (6S)-5,6,7,8-tetrahydrofolate [RHEA:22192]

Sub-pathway: N(1)-(5-phospho-D-ribosyl)glycinamide from 5-phospho-alpha-D-ribose 1-diphosphate
Step 1 of 2: amidophosphoribosyltransferase (EC 2.4.2.14). Genes: purF (CNX70_22320, A0A290X0B4)
  5-phospho-beta-D-ribosylamine + L-glutamate + diphosphate = 5-phospho-alpha-D-ribose 1-diphosphate + L-glutamine + H2O [RHEA:14905]
Step 2 of 2: phosphoribosylamine--glycine ligase (EC 6.3.4.13). Genes: purD (CNX70_24455, A0A290X1A7)
  5-phospho-beta-D-ribosylamine + glycine + ATP = N(1)-(5-phospho-beta-D-ribosyl)glycinamide + ADP + phosphate + H(+) [RHEA:17453]

Sub-pathway: N(2)-formyl-N(1)-(5-phospho-D-ribosyl)glycinamide from N(1)-(5-phospho-D-ribosyl)glycinamide (10-formyl THF route)
Step 1 of 1: phosphoribosylglycinamide formyltransferase 1 (EC 2.1.2.2). Genes: purN (CNX70_23900, A0A290X1V5)
  N(1)-(5-phospho-beta-D-ribosyl)glycinamide + (6R)-10-formyltetrahydrofolate = N(2)-formyl-N(1)-(5-phospho-beta-D-ribosyl)glycinamide + (6S)-5,6,7,8-tetrahydrofolate + H(+) [RHEA:15053]

Sub-pathway: N(2)-formyl-N(1)-(5-phospho-D-ribosyl)glycinamide from N(1)-(5-phospho-D-ribosyl)glycinamide (formate route)
Step 1 of 1: phosphoribosylglycinamide formyltransferase 2 (EC 6.3.1.21). Genes: purT (CNX70_15080, A0A290WWT5)
  N(1)-(5-phospho-beta-D-ribosyl)glycinamide + formate + ATP = N(2)-formyl-N(1)-(5-phospho-beta-D-ribosyl)glycinamide + ADP + phosphate + H(+) [RHEA:24829]

Sub-pathway: 5-amino-1-(5-phospho-D-ribosyl)imidazole from N(2)-formyl-N(1)-(5-phospho-D-ribosyl)glycinamide
Step 1 of 2: phosphoribosylformylglycinamidine synthase (EC 6.3.5.3). Genes: purL (CNX70_14890, A0A290WWN9)
  N(2)-formyl-N(1)-(5-phospho-beta-D-ribosyl)glycinamide + L-glutamine + ATP + H2O = 2-formamido-N(1)-(5-O-phospho-beta-D-ribosyl)acetamidine + L-glutamate + ADP + phosphate + H(+) [RHEA:17129]
Step 2 of 2: phosphoribosylformylglycinamidine cyclo-ligase (EC 6.3.3.1). Genes: purM (CNX70_26610, A0A290X2J0)
  2-formamido-N(1)-(5-O-phospho-beta-D-ribosyl)acetamidine + ATP = 5-amino-1-(5-phospho-beta-D-ribosyl)imidazole + ADP + phosphate + H(+) [RHEA:23032]

Sub-pathway: 5-amino-1-(5-phospho-D-ribosyl)imidazole-4-carboxylate from 5-amino-1-(5-phospho-D-ribosyl)imidazole (N5-CAIR route)
Step 1 of 2: 5-(carboxyamino)imidazole ribonucleotide synthase (EC 6.3.4.18). Genes: purK (CNX70_26455, A0A290X2E4)
  5-amino-1-(5-phospho-beta-D-ribosyl)imidazole + hydrogencarbonate + ATP = 5-carboxyamino-1-(5-phospho-D-ribosyl)imidazole + ADP + phosphate + 2 H(+) [RHEA:19317]
Step 2 of 2: 5-(carboxyamino)imidazole ribonucleotide mutase (EC 5.4.99.18). Genes: purE (CNX70_26460, A0A290X2D0)
  5-carboxyamino-1-(5-phospho-D-ribosyl)imidazole + H(+) = 5-amino-1-(5-phospho-D-ribosyl)imidazole-4-carboxylate [RHEA:13193]

Sub-pathway: 5-amino-1-(5-phospho-D-ribosyl)imidazole-4-carboxamide from 5-amino-1-(5-phospho-D-ribosyl)imidazole-4-carboxylate
Step 1 of 2: phosphoribosylaminoimidazolesuccinocarboxamide synthase (EC 6.3.2.6). Genes: purC (CNX70_26465, A0A290X2F7)
  5-amino-1-(5-phospho-D-ribosyl)imidazole-4-carboxylate + L-aspartate + ATP = (2S)-2-[5-amino-1-(5-phospho-beta-D-ribosyl)imidazole-4-carboxamido]succinate + ADP + phosphate + 2 H(+) [RHEA:22628]
Step 2 of 2: adenylosuccinate lyase (EC 4.3.2.2). Genes: CNX70_27380 (A0A290X3K3)
  N(6)-(1,2-dicarboxyethyl)-AMP = fumarate + AMP [RHEA:16853]
  (2S)-2-[5-amino-1-(5-phospho-beta-D-ribosyl)imidazole-4-carboxamido]succinate = 5-amino-1-(5-phospho-beta-D-ribosyl)imidazole-4-carboxamide + fumarate [RHEA:23920]

Sub-pathway: formate from 10-formyl-5,6,7,8-tetrahydrofolate
Step 1 of 1: formyltetrahydrofolate deformylase (EC 3.5.1.10). Genes: purU (CNX70_10450, A0A290WV09)
  (6R)-10-formyltetrahydrofolate + H2O = (6S)-5,6,7,8-tetrahydrofolate + formate + H(+) [RHEA:19833]
